One subsystem of AGORA2 Peptoniphilus duerdenii ATCC BAA 1640, a genome-scale metabolic model of Peptoniphilus duerdenii ATCC BAA 1640, version 2.01: 3 reactions and 3 genes.
Reactions are grouped by the subsystem they have in other AGORA2 strains.

reaction | equation | compartment | EC | gene rule | PMID
N-acetyl-L,L-diaminopimelate deacetylase | H2O + N6-Acetyl-LL-2,6-diaminoheptanedioate ⇌ LL-2,6-Diaminoheptanedioate + Acetate | cytoplasm | 3.5.1.47 | HMPREF9225_RS05230 or HMPREF9225_RS01060 | -
L-2-Amino-6-oxopimelate conversion to 2,3,4,5-Tetrahydrodipicolinate (spontaneous) | L-2-Amino-6-oxopimelate → H2O + H+ + 2,3,4,5-Tetrahydrodipicolinate | cytoplasm | - | - | -
lysine decarboxylase | H+ + L-lysine → 1,5-Diaminopentane + CO2 | cytoplasm | 4.1.1.18 | HMPREF9225_RS04100 | -

Subsystem: Lysine metabolism